Glycerolipid metabolism in Planomicrobium flavidum S5 TSA 19
Subsystem of EMBL GEMs Planomicrobium flavidum S5 TSA 19, a genome-scale metabolic model of Planomicrobium flavidum S5 TSA 19. It holds 3 reactions and 6 genes.
The model file names no subsystems; reactions are grouped by the subsystem or pathway that their identifiers have in BiGG, VMH, KEGG or MetaCyc, so a group may be only a fragment of its pathway.

reaction | equation | compartment | EC | gene rule | PMID
ALCD19y: Alcohol dehydrogenase  glycerol  NADP | D-Glyceraldehyde + H+ + NADPH -> Glycerol + NADP+ | cytosol | 1.1.1.72 | WP_088007438.1 or WP_088007907.1 | -
DHAK: Dihydroxyacetone kinase | ATP + Dihydroxyacetone -> ADP + Dihydroxyacetone phosphate + H+ | cytosol | 2.7.1.29 | WP_088006494.1 | -
GLYALDDr: D-Glyceraldehyde dehydrogenase | D-Glyceraldehyde + H2O + NAD+ -> (R)-Glycerate + 2 H+ + NADH | cytosol | 1.2.1.3 | WP_088006180.1 or WP_088007091.1 or WP_088008701.1 | -